One subsystem of AGORA2 Delftia acidovorans CCUG 15835, a genome-scale metabolic model of Delftia acidovorans CCUG 15835, version 2.01: 12 reactions and 13 genes.

1. acyl-carrier protein synthase, EC 2.7.8.7
   apoprotein + CoA => acyl carrier protein + H+ + adenosine 3,5-bismonophosphate(4-)  (cytosol)
   Genes: HMPREF9702_RS02645

2. ATP:Pantothenate 4-Phosphotransferase, EC 2.7.1.33
   ATP + pantetheine <=> ADP + H+ + Pantetheine 4-phosphate  (cytosol)
   Genes: 883100.3.1766_9.peg

3. Phosphopantetheine Adenylyltransferase (Ec 2.7.7.3)
   ATP + H+ + Pantetheine 4-phosphate => Dephospho-CoA + Diphosphate  (cytosol)
   Genes: 883100.3.5282_15.peg

4. Dephospho Coenzyme A Kinase, EC 2.7.1.24
   ATP + Dephospho-CoA => ADP + CoA + H+  (cytosol)
   Genes: 883100.3.257_12.peg

5. 2 dehydropantoate formaldehyde lyase 3 methyl 2 oxobutanoate forming
   2-Dehydropantoate <=> 3-methyl-2-oxobutanoate + formaldehyde  (cytosol)
   Genes: HMPREF9702_RS05910

6. 3-methyl-2-oxobutanoate hydroxymethyltransferase, EC 2.1.2.11
   3-methyl-2-oxobutanoate + H2O + 5,10-Methylenetetrahydrofolate => 2-Dehydropantoate + 5,6,7,8-Tetrahydrofolate  (cytosol)
   Genes: 883100.3.5301.peg

7. 2-dehydropantoate 2-reductase, EC 1.1.1.169
   2-Dehydropantoate + H+ + NADPH => NADP+ + (R)-Pantoate  (cytosol)
   Genes: 883100.3.3771.peg or 883100.3.3850.peg or 883100.3.5271.peg or 883100.3.745.peg

8. pantothenate synthase, EC 6.3.2.1
   beta-alanine + ATP + (R)-Pantoate => AMP + H+ + (R)-Pantothenate + Diphosphate  (cytosol)
   Genes: 883100.3.5300.peg

9. Pantothenate Kinase, EC 2.7.1.33
   ATP + (R)-Pantothenate => D-4-Phosphopantothenate + ADP + H+  (cytosol)
   Genes: 883100.3.1766_9.peg

10. Phosphopantothenate-Cysteine Ligase, EC 6.3.2.-, 6.3.2.5
   D-4-Phosphopantothenate + ATP + L-cysteine => N-((R)-4-Phosphopantothenoyl)-L-cysteine + AMP + H+ + Diphosphate  (cytosol)
   Genes: HMPREF9702_RS03420

11. Phosphopantothenoylcysteine Decarboxylase, EC 4.1.1.36
   N-((R)-4-Phosphopantothenoyl)-L-cysteine + H+ => CO2 + Pantetheine 4-phosphate  (cytosol)
   Genes: 883100.3.690.peg

12. (R)-4-Phosphopantothenate:L-Cysteine Ligase Ec:6.3.2.5
   D-4-Phosphopantothenate + CTP + L-cysteine => N-((R)-4-Phosphopantothenoyl)-L-cysteine + CMP + H+ + Diphosphate  (cytosol)
   Genes: 883100.3.690.peg

Subsystem: CoA synthesis